Cationic antimicrobial peptide (CAMP) resistance - Bacteroides cellulosilyticus
KEGG pathway bcel01503
Organism: Bacteroides cellulosilyticus (Prokaryotes > Bacteria > Bacteroidota > Bacteroides)
The steps and any description are KEGG's general ones. This genome's genes are matched to them by orthology.
Class: Human Diseases > Drug resistance: antimicrobial

## Interactions and regulation (reference wiring, genes placed by orthology)
ttgD_3 group (ttgD_3, bepF_1, mdtE_1, srpA_1, mdtE_2, mdtE_3, bepF_2, mdtE_4, mdtE_5, BcellWH2_01714 [acrA]) binds swrC group (swrC, mdtC_2, bepE_1, bepE_2, mdtC_3, bepE_3, bepE_4, bepE_5, bepE_6, bepE_8).
The complex of ttgD_3 group + swrC group binds oprM_1 group (oprM_1, bepC, tolC_1, tolC_2, BcellWH2_00335 [tolC], BcellWH2_01071 [tolC], BcellWH2_01223 [tolC], BcellWH2_01305 [tolC], BcellWH2_01643 [tolC], BcellWH2_01712 [tolC], BcellWH2_01807 [tolC], BcellWH2_02255 [tolC], BcellWH2_03865 [tolC], BcellWH2_05408 [tolC]).
lpxA_2 activates KDO2-lipid A.

## Genes
BcellWH2_01376: N-acetylmuramoyl-L-alanine amidase [K01448; EC 3.5.1.28]
amiA (BcellWH2_01608): N-acetylmuramoyl-L-alanine amidase AmiA precursor [K01448; EC 3.5.1.28]
hhoA (BcellWH2_02779): Putative serine protease HhoA precursor [K04771; EC 3.4.21.107]
mucD (BcellWH2_05112): putative periplasmic serine endoprotease DegP-like precursor [K04771; EC 3.4.21.107]
ttgD_3 (BcellWH2_01645): Toluene efflux pump periplasmic linker protein TtgD precursor [K03585]
BcellWH2_01714: multidrug resistance protein MdtN [K03585]
bepF_1 (BcellWH2_01936): Efflux pump periplasmic linker BepF [K03585]
mdtE_1 (BcellWH2_02510): Multidrug resistance protein MdtE precursor [K03585]
srpA_1 (BcellWH2_03457): Solvent efflux pump periplasmic linker SrpA precursor [K03585]
mdtE_2 (BcellWH2_03475): Multidrug resistance protein MdtE precursor [K03585]
mdtE_3 (BcellWH2_03827): Multidrug resistance protein MdtE precursor [K03585]
bepF_2 (BcellWH2_03853): Efflux pump periplasmic linker BepF [K03585]
mdtE_4 (BcellWH2_04151): Multidrug resistance protein MdtE precursor [K03585]
mdtE_5 (BcellWH2_05502): Multidrug resistance protein MdtE precursor [K03585]
swrC (BcellWH2_01644): Swarming motility protein SwrC [K18138]
mdtC_2 (BcellWH2_01713): Multidrug resistance protein MdtC [K18138]
bepE_1 (BcellWH2_01935): Efflux pump membrane transporter BepE [K18138]
bepE_2 (BcellWH2_02511): Efflux pump membrane transporter BepE [K18138]
mdtC_3 (BcellWH2_03458): Multidrug resistance protein MdtC [K18138]
bepE_3 (BcellWH2_03476): Efflux pump membrane transporter BepE [K18138]
bepE_4 (BcellWH2_03826): Efflux pump membrane transporter BepE [K18138]
bepE_5 (BcellWH2_03854): Efflux pump membrane transporter BepE [K18138]
bepE_6 (BcellWH2_04150): Efflux pump membrane transporter BepE [K18138]
bepE_8 (BcellWH2_05501): Efflux pump membrane transporter BepE [K18138]
BcellWH2_00335: Outer membrane efflux protein [K12340]
oprM_1 (BcellWH2_00662): Outer membrane protein OprM precursor [K12340]
BcellWH2_01071: Outer membrane efflux protein [K12340]
BcellWH2_01223: Outer membrane efflux protein [K12340]
BcellWH2_01305: Outer membrane efflux protein [K12340]
BcellWH2_01643: Outer membrane efflux protein [K12340]
BcellWH2_01712: Outer membrane efflux protein [K12340]
BcellWH2_01807: outer membrane channel protein [K12340]
bepC (BcellWH2_02049): Outer membrane efflux protein BepC precursor [K12340]
BcellWH2_02255: outer membrane channel protein [K12340]
tolC_1 (BcellWH2_03456): Outer membrane protein TolC precursor [K12340]
tolC_2 (BcellWH2_03825): Outer membrane protein TolC precursor [K12340]
BcellWH2_03865: Outer membrane efflux protein [K12340]
BcellWH2_05408: multidrug resistance outer membrane protein MdtQ [K12340]
lpxA_2 (BcellWH2_04115): Acyl-[acyl-carrier-protein]--UDP-N-acetylglucosamine O-acyltransferase [K00677; EC 2.3.1.129]
